L-arabinan degradation in Fusarium ambrosium

Class: Glycan metabolism. Proteins placed by automatic annotation (unreviewed entries).

Other members. Genes: CDV31_012991 (A0A428T6D0), CDV31_012902 (A0A428T6R3), CDV31_011718 (A0A428TET2), CDV31_009605 (A0A428TTH2), CDV31_008463 (A0A428U061), CDV31_006483 (A0A428UD00), CDV31_005426 (A0A428UJG2)
